MapMan bin: Protein homeostasis > ubiquitin-proteasome system > N-degron pathways > Pro/N-degron pathway > GID ubiquitination complex > component GID5
Species: Zostera marina
Database: MapMan bin assignment (PLAZA 5.0)
Identifier: 19.2.1.3.1.5
Parent bin: Protein homeostasis > ubiquitin-proteasome system > N-degron pathways > Pro/N-degron pathway > GID ubiquitination complex

Genes assigned to this bin (1):
- Zosma05g05260
